# Nutrient uptake > nitrogen assimilation > glutamate deamination > glutamate dehydrogenase

Organism: Ceratophyllum demersum
Source: MapMan bin assignment (PLAZA 5.0)

Genes assigned to this bin (6):
CDE05G0449 CDE05G3462 CDE06G2218 CDE07G1124 CDE08G0082 CDE08G0423

Identifier: 25.1.5.1
Parent bin: Nutrient uptake > nitrogen assimilation > glutamate deamination
